Butanoate metabolism in Vibrio sp. EJY3
Subsystem of Path2Models BMID000000140908, a genome-scale metabolic model of Vibrio sp. EJY3. It holds 30 reactions and 68 genes.
The model assigns no subsystems; reactions are grouped by the KEGG pathway of their KEGG reaction, so a group may be only a fragment of its pathway. Arrows are two-way because the pipeline did not curate directions.

reaction | equation | compartment | EC | gene rule | PMID
MNXR54960_i: Butanoyl-CoA:oxygen 2-oxidoreductase | H(+) + crotonoyl-CoA(4-) + FADH2 <-> H(+) + butanoyl-CoA + FAD | intracellular | 1.3.3.6, 1.3.8.1, 1.3.8.7, 1.3.99.-, 1.3.99.2, 1.3.99.3 | VEJY3_11930 | -
MNXR5687_i: butanal:NAD+ oxidoreductase (CoA-acylating) | H(+) + NADH(2-) + butanoyl-CoA <-> butanal + CoA + NAD(+) | intracellular | 1.2.1.10, 1.2.1.57 | VEJY3_06800 or VEJY3_11000 | -
MNXR5472_i: R03545 | H(+) + butanal + NADPH <-> butan-1-ol + NADP(+) | intracellular | 1.1.1.- | - | -
MNXR15352_i: R03544 | H(+) + NADH(2-) + butanal <-> butan-1-ol + NAD(+) | intracellular | 1.1.1.- | - | -
MNXR2899_i: (S)-3-Hydroxybutanoyl-CoA:NAD+ oxidoreductase | H(+) + NADH(2-) + acetoacetyl-CoA(4-) <-> (S)-3-hydroxybutanoyl-CoA(4-) + NAD(+) | intracellular | 1.1.1.157, 1.1.1.211, 1.1.1.35 | VEJY3_00140 or VEJY3_11375 | -
MNXR1863_i: (S)-3-Hydroxybutanoyl-CoA hydro-lyase | H2O + crotonoyl-CoA(4-) <-> (S)-3-hydroxybutanoyl-CoA(4-) | intracellular | 4.2.1.-, 4.2.1.116, 4.2.1.17, 4.2.1.55 | VEJY3_00140 or VEJY3_11375 or MetaCyc_GJV8_3778_MONOMER or MetaCyc_GJV8_3779_MONOMER or MetaCyc_GJV8_4188_MONOMER or MetaCyc_GJV8_4189_MONOMER | -
MNXR6494_i: (S)-3-Hydroxybutanoyl-CoA 3-epimerase | (R)-3-hydroxybutanoyl-CoA(4-) <-> (S)-3-hydroxybutanoyl-CoA(4-) | intracellular | 5.1.2.3 | VEJY3_00140 or VEJY3_11375 | -
MNXR5688_i: (S)-3-Hydroxybutanoyl-CoA:NADP+ oxidoreductase | H(+) + acetoacetyl-CoA(4-) + NADPH <-> (S)-3-hydroxybutanoyl-CoA(4-) + NADP(+) | intracellular | 1.1.1.157, 1.1.1.35 | VEJY3_00140 or VEJY3_11375 | -
MNXR4910_i: Succinate-semialdehyde:NADP+ oxidoreductase | 2 H(+) + succinate(2-) + NADPH <-> 4-oxobutanoate + H2O + NADP(+) | intracellular | 1.2.1.16, 1.2.1.79 | VEJY3_06975 or VEJY3_08265 or VEJY3_21581 or MetaCyc_GJV8_4382_MONOMER or MetaCyc_GJV8_4523_MONOMER or MetaCyc_GJV8_1437_MONOMER or MetaCyc_GJV8_1695_MONOMER | -
MNXR11014_i: (R)-3-Hydroxybutanoyl-CoA:NADP+ oxidoreductase | H(+) + acetoacetyl-CoA(4-) + NADPH <-> (R)-3-hydroxybutanoyl-CoA(4-) + NADP(+) | intracellular | 1.1.1.36 | VEJY3_17601 | -
MNXR36007_i: R04254 | CoA + poly(3-hydroxybutyrate) <-> (R)-3-hydroxybutanoyl-CoA(4-) | intracellular | 2.3.1.- | VEJY3_17616 | -
MNXR154_i: (3R)-3-Hydroxybutanoyl-CoA hydro-lyase | H2O + crotonoyl-CoA(4-) <-> (R)-3-hydroxybutanoyl-CoA(4-) | intracellular | 1.1.1.36, 4.2.1.55 | - | -
MNXR6304_i: butanal:NADP+ oxidoreductase (CoA-acylating) | H(+) + butanoyl-CoA + NADPH <-> butanal + CoA + NADP(+) | intracellular | 1.2.1.10, 1.2.1.57 | MetaCyc_GJV8_2240_MONOMER | -
MNXR4909_i: Succinate-semialdehyde:NAD+ oxidoreductase | 2 H(+) + NADH(2-) + succinate(2-) <-> 4-oxobutanoate + H2O + NAD(+) | intracellular | 1.2.1.16, 1.2.1.24 | VEJY3_06975 or VEJY3_08265 or VEJY3_21581 | -
MNXR3382_i: (R)-Malate:NAD+ oxidoreductase (decarboxylating) | (R)-malate(2-) + NAD(+) <-> NADH(2-) + CO(2) + pyruvate | intracellular | 1.1.1.83 | VEJY3_06965 | -
MNXR31600_i: L-glutamate 1-carboxy-lyase (4-aminobutanoate-forming) | H(+) + L-glutamate <-> CO(2) + 4-aminobutanoate | intracellular | 4.1.1.15, 4.1.1.19 | VEJY3_05975 or MetaCyc_GJV8_1239_MONOMER | -
MNXR30569_i: 4-aminobutanoate:2-oxoglutarate aminotransferase | 4-oxobutanoate + L-glutamate <-> 4-aminobutanoate + 2-oxoglutarate | intracellular | 2.6.1.19 | VEJY3_16556 or VEJY3_22281 or MetaCyc_GJV8_3377_MONOMER or MetaCyc_GJV8_4377_MONOMER or MetaCyc_GJV8_4522_MONOMER or MetaCyc_GJV8_1694_MONOMER | -
MNXR22781_i: 4-aminobutyrate transaminase (pyruvate dependent) | 4-oxobutanoate + L-alanine zwitterion <-> 4-aminobutanoate + pyruvate | intracellular | 2.6.1.-, 2.6.1.96 | VEJY3_16556 or VEJY3_22281 | -
MNXR392_i: pyruvate:pyruvate acetaldehydetransferase (decarboxylating) | H(+) + 2 pyruvate <-> CO(2) + 2-acetyllactate | intracellular | 2.2.1.6, 4.1.3.18 | VEJY3_01720 or VEJY3_01725 or VEJY3_15400 or VEJY3_15405 or MetaCyc_GJV8_355_MONOMER or MetaCyc_GJV8_356_MONOMER or MetaCyc_GJV8_3191_MONOMER or MetaCyc_GJV8_3192_MONOMER | -
MNXR56605_i: pyruvate:ferredoxin 2-oxidoreductase (CoA-acetylating) | H(+) + CO(2) + reduced ferredoxin + acetyl-CoA(4-) <-> CoA + oxidized ferredoxin + pyruvate | intracellular | 1.2.7.-, 1.2.7.1 | VEJY3_04605 or VEJY3_08430 or VEJY3_08970 or VEJY3_12995 or VEJY3_13000 or VEJY3_13005 or VEJY3_20326 or VEJY3_20331 or VEJY3_20336 or VEJY3_20386 | -
MNXR4175_i: Acetyl-CoA:formate C-acetyltransferase | CoA + pyruvate <-> acetyl-CoA(4-) + formate | intracellular | 1.97.1.4, 2.3.1.54 | VEJY3_04605 or VEJY3_08430 or VEJY3_08970 or VEJY3_12995 or VEJY3_13000 or VEJY3_13005 or VEJY3_20326 or VEJY3_20331 or VEJY3_20336 or VEJY3_20386 or MetaCyc_GJV8_964_MONOMER or MetaCyc_GJV8_1728_MONOMER or MetaCyc_GJV8_1836_MONOMER | -
MNXR341_i: Acetyl-CoA:acetyl-CoA C-acetyltransferase | CoA + acetoacetyl-CoA(4-) <-> 2 acetyl-CoA(4-) | intracellular | 2.3.1.16, 2.3.1.9 | VEJY3_17606 or VEJY3_18551 or VEJY3_20616 | -
MNXR2984_i: (S)-3-hydroxy-3-methylglutaryl-CoA acetoacetate-lyase (acetyl-CoA-forming) | acetoacetate + acetyl-CoA(4-) <-> (3S)-3-hydroxy-3-methylglutaryl-CoA(5-) | intracellular | 4.1.3.4 | VEJY3_18521 or VEJY3_20641 or MetaCyc_GJV8_3769_MONOMER or MetaCyc_GJV8_4197_MONOMER | -
MNXR59581_i: (E)-Glutaconate CoA-transferase | H(+) + 2-hydroxyglutarate(2-) + acetyl-CoA(4-) <-> acetate + 2-Hydroxyglutaryl-CoA | intracellular | 2.8.3.12 | VEJY3_17881 or VEJY3_17886 | -
MNXR980_i: Butanoyl-CoA:acetate CoA-transferase | acetyl-CoA(4-) + butyrate <-> butanoyl-CoA + acetate | intracellular | 2.8.3.8 | - | -
MNXR410_i: Butanoyl-CoA:(acceptor) 2,3-oxidoreductase | H(+) + NADH(2-) + crotonoyl-CoA(4-) <-> butanoyl-CoA + NAD(+) | intracellular | 1.3.1.44, 1.3.8.1, 1.3.99.2 | VEJY3_11930 | -
MNXR6261_i: (R)-3-((R)-3-Hydroxybutanoyloxy)-butanoate hydroxybutanoylhydrolase | H2O + (R)-3-[(R)-3-hydroxybutanoyloxy]butanoate <-> H(+) + 2 (R)-3-hydroxybutanoate | intracellular | 3.1.1.22 | VEJY3_20446 | -
MNXR302_i: Acetoacetate:CoA ligase (AMP-forming) | diphosphate(3-) + acetoacetyl-CoA(4-) + AMP <-> CoA + acetoacetate + ATP | intracellular | 6.2.1.16 | VEJY3_21806 | -
MNXR35686_i: Succinate:ubiquinone oxidoreductase | succinate(2-) + Ubiquinone <-> Ubiquinol + fumarate(2-) | intracellular | 1.3.5.1 | VEJY3_03835 or VEJY3_03840 or VEJY3_03845 or VEJY3_03850 or VEJY3_14460 or VEJY3_14465 or VEJY3_14470 or VEJY3_14475 | -
MNXR3385_i: Maleate cis-trans-isomerase | fumarate(2-) <-> maleate(2-) | intracellular | 5.2.1.1 | - | -